Histidine metabolism in Archaeoglobus veneficus SNP6
Subsystem of KBase model GCF_000194625.1, a genome-scale metabolic model of Archaeoglobus veneficus SNP6. It holds 10 reactions and 9 genes.
The model file names no subsystems; reactions are grouped by the subsystem or pathway that their identifiers have in BiGG, VMH, KEGG or MetaCyc, so a group may be only a fragment of its pathway.

1. 5-Amino-2-oxopentanoate:2-oxoglutarate aminotransferase (rxn02320_c0), EC 2.6.1.9
   2-Oxoglutarate + L-histidinol-phosphate ⇌ L-Glutamate + imidazole acetol-phosphate  (cytosol)
   Genes: hisC and hisC
   KEGG R03243

2. 1-(5-phospho-D-ribosyl)-ATP:diphosphate phospho-alpha-D-ribosyl-transferase (rxn00789_c0), EC 2.4.2.17
   ATP + PRPP → PPi + H+ + Phosphoribosyl-ATP  (cytosol)
   Genes: hisG and hisG
   KEGG R01071

3. Phosphoribosyl-ATP pyrophosphohydrolase (rxn02834_c0), EC 3.6.1.31
   H2O + Phosphoribosyl-ATP → PPi + 2 H+ + Phosphoribosyl-AMP  (cytosol)
   Genes: hisI and hisE
   KEGG R04035

4. 1-(5-phospho-D-ribosyl)-AMP 1,6-hydrolase (rxn02835_c0), EC 3.5.4.19
   H2O + Phosphoribosyl-AMP ⇌ phosphoribosylformiminoaicar-phosphate  (cytosol)
   Genes: hisI and hisE
   KEGG R04037

5. N-(5'-Phospho-D-ribosylformimino)-5-amino-1- (5''-phospho-D-ribosyl)-4-imidazolecarboxamide ketol-isomerase (rxn03175_c0), EC 5.3.1.16
   H+ + phosphoribosylformiminoaicar-phosphate ⇌ phosphoribulosylformimino-AICAR-phosphate  (cytosol)
   Genes: hisA
   KEGG R04640

6. Imidazole-glycerol-3-phosphate synthase (rxn03135_c0), EC 2.4.2.-, 4.1.3.-, 4.3.2.10
   L-Glutamine + phosphoribulosylformimino-AICAR-phosphate → L-Glutamate + 2 H+ + D-erythro-imidazol-glycerol-phosphate + AICAR  (cytosol)
   Genes: hisH and hisF
   KEGG R04558

7. D-erythro-1-(Imidazol-4-yl)glycerol 3-phosphate hydro-lyase (rxn02473_c0), EC 4.2.1.19
   D-erythro-imidazol-glycerol-phosphate → H2O + imidazole acetol-phosphate  (cytosol)
   Genes: hisB
   KEGG R03457

8. L-Histidinol-phosphate phosphohydrolase (rxn02160_c0), EC 3.1.3.15
   H2O + L-histidinol-phosphate → Phosphate + L-Histidinol  (cytosol)
   KEGG R03013

9. L-Histidinol:NAD+ oxidoreductase (rxn02159_c0), EC 1.1.1.23
   NAD + L-Histidinol ⇌ NADH + H+ + L-Histidinal  (cytosol)
   Genes: hisD
   KEGG R03012

10. L-Histidinal:NAD+ oxidoreductase (rxn00863_c0), EC 1.1.1.23
   H2O + NAD + L-Histidinal → NADH + 2 H+ + L-Histidine  (cytosol)
   Genes: hisD
   KEGG R01163

Genes: hisC, hisG, hisD, hisI, hisE, hisA, hisH, hisF, hisB